MapMan bin: Cellular respiration > tricarboxylic acid cycle > succinate dehydrogenase complex > components > membrane-anchor component SDH3
Species: Panicum hallii
Database: MapMan bin assignment (PLAZA 5.0)
Identifier: 2.3.6.1.3
Parent bin: Cellular respiration > tricarboxylic acid cycle > succinate dehydrogenase complex > components

Genes assigned to this bin (2):
- Pahal.7G022800
- Pahal.1G023550
